A KEGG organism pathway
Organism: Paracoccus suum (Prokaryotes > Bacteria > Alphaproteobacteria > Paracoccus)
Genes are placed on KEGG's reference pathway by orthology. The organism may not use every step.
Only part of this genome's gene assignments is listed here.

## Reaction sequence 1
Step 1: Pantothenate => D-4'-Phosphopantothenate. ATP + Pantothenate <=> ADP + D-4'-Phosphopantothenate (R03018, EC 2.7.1.33). Catalysed by type III pantothenate kinase: DRW48_15375.
Step 2: D-4'-Phosphopantothenate => (R)-4'-Phosphopantothenoyl-L-cysteine. CTP + D-4'-Phosphopantothenate + L-Cysteine <=> CMP + Diphosphate + (R)-4'-Phosphopantothenoyl-L-cysteine (R04231, EC 6.3.2.5). Catalysed by phosphopantothenoylcysteine decarboxylase / phosphopantothenate---cysteine ligase: coaBC (DRW48_02135).
Step 3: (R)-4'-Phosphopantothenoyl-L-cysteine => Pantetheine 4'-phosphate. (R)-4'-Phosphopantothenoyl-L-cysteine <=> Pantetheine 4'-phosphate + CO2 (R03269, EC 4.1.1.36). Catalysed by phosphopantothenoylcysteine decarboxylase / phosphopantothenate---cysteine ligase: coaBC.
Step 4: Pantetheine 4'-phosphate <=> Dephospho-CoA. ATP + Pantetheine 4'-phosphate <=> Diphosphate + Dephospho-CoA (R03035, EC 2.7.7.3). Catalysed by pantetheine-phosphate adenylyltransferase: DRW48_02560.
Step 5: Dephospho-CoA => CoA. ATP + Dephospho-CoA <=> ADP + CoA (R00130, EC 2.7.1.24). Catalysed by dephospho-CoA kinase: coaE (DRW48_03720).

## Reaction sequence 2
Step 1: Uracil <=> 5,6-Dihydrouracil. 5,6-Dihydrouracil + NAD+ <=> Uracil + NADH + H+ (R00977, EC 1.3.1.1). Catalysed by dihydropyrimidine dehydrogenase (NAD+) subunit PreT: DRW48_14505; dihydropyrimidine dehydrogenase (NAD+) subunit PreA: DRW48_14500.
Step 2: 5,6-Dihydrouracil => 3-Ureidopropionate. 5,6-Dihydrouracil + H2O <=> 3-Ureidopropionate (R02269, EC 3.5.2.2). Catalysed by dihydropyrimidinase: hydA (DRW48_12120), hydA (DRW48_13625).
Step 3: 3-Ureidopropionate => beta-Alanine. 3-Ureidopropionate + H2O <=> beta-Alanine + CO2 + Ammonia (R00905, EC 3.5.1.6). Catalysed by beta-ureidopropionase / N-carbamoyl-L-amino-acid hydrolase: DRW48_00635, DRW48_11455, DRW48_12125, DRW48_14215.
Step 4: New starting compound: Thymine => (R)-5,6-Dihydrothymine. (R)-5,6-Dihydrothymine + NAD+ <=> Thymine + NADH + H+ (R11026, EC 1.3.1.1). Catalysed by dihydropyrimidine dehydrogenase (NAD+) subunit PreT: DRW48_14505; dihydropyrimidine dehydrogenase (NAD+) subunit PreA: DRW48_14500.
Step 5: (R)-5,6-Dihydrothymine => (R)-3-Ureidoisobutyrate. (R)-5,6-Dihydrothymine + H2O <=> (R)-3-Ureidoisobutyrate (R03055, EC 3.5.2.2). Catalysed by dihydropyrimidinase: hydA.
Step 6: (R)-3-Ureidoisobutyrate => (R)-3-Amino-2-methylpropanoate. (R)-3-Ureidoisobutyrate + H2O <=> (R)-3-Amino-2-methylpropanoate + CO2 + Ammonia (R04666, EC 3.5.1.6). Catalysed by beta-ureidopropionase / N-carbamoyl-L-amino-acid hydrolase: DRW48_00635, DRW48_11455, DRW48_12125, DRW48_14215.

## Further reactions
* L-Valine <=> 3-Methyl-2-oxobutanoic acid. L-Valine + 2-Oxoglutarate <=> 3-Methyl-2-oxobutanoic acid + L-Glutamate (R01214, EC 2.6.1.42). Catalysed by branched-chain amino acid aminotransferase: DRW48_01500.
* 3-Aminopropanal => beta-Alanine. 3-Aminopropanal + NAD+ + H2O <=> beta-Alanine + NADH + H+ (R00904, EC 1.2.1.3). Catalysed by aldehyde dehydrogenase (NAD+): DRW48_03860, DRW48_04350, DRW48_07405.
* Pantetheine 4'-phosphate <=> Dephospho-CoA. Dephospho-CoA + H2O <=> Pantetheine 4'-phosphate + AMP (R03036, EC 3.6.1.9). Catalysed by nucleoside triphosphate diphosphatase: DRW48_07505.
* CoA + Apo-[acyl-carrier protein] => Acyl-carrier protein + Adenosine 3',5'-bisphosphate. CoA + Apo-[acyl-carrier protein] <=> Adenosine 3',5'-bisphosphate + Acyl-carrier protein (R01625, EC 2.7.8.7). Catalysed by holo-[acyl-carrier protein] synthase: DRW48_02765.
* Pyruvate => (S)-2-Acetolactate. (S)-2-Acetolactate + CO2 <=> 2 Pyruvate (R00226, EC 2.2.1.6). Catalysed by acetolactate synthase I/II/III large subunit: DRW48_01870, DRW48_05020, DRW48_11260, DRW48_13355; acetolactate synthase I/III small subunit: DRW48_01875.
* (S)-2-Acetolactate => (R)-2,3-Dihydroxy-3-methylbutanoate. (R)-2,3-Dihydroxy-3-methylbutanoate + NADP+ <=> (S)-2-Acetolactate + NADPH + H+ (R04439, EC 1.1.1.86). Catalysed by ketol-acid reductoisomerase: DRW48_08760.
* (R)-2,3-Dihydroxy-3-methylbutanoate => 3-Methyl-2-oxobutanoic acid. (R)-2,3-Dihydroxy-3-methylbutanoate <=> 3-Methyl-2-oxobutanoic acid + H2O (R04441, EC 4.2.1.9). Catalysed by dihydroxy-acid dehydratase: ilvD (DRW48_01730).
* Pantetheine => Pantetheine 4'-phosphate. ATP + Pantetheine <=> ADP + Pantetheine 4'-phosphate (R02971, EC 2.7.1.33). Catalysed by type III pantothenate kinase: DRW48_15375.
* N-((R)-Pantothenoyl)-L-cysteine => (R)-4'-Phosphopantothenoyl-L-cysteine. ATP + N-((R)-Pantothenoyl)-L-cysteine <=> ADP + (R)-4'-Phosphopantothenoyl-L-cysteine (R04391, EC 2.7.1.33). Catalysed by type III pantothenate kinase: DRW48_15375.

Name of this pathway: Pantothenate and CoA biosynthesis - Paracoccus suum
KEGG pathway pars00770
Class: Metabolism > Metabolism of cofactors and vitamins

## Modules complete in this genome
* Valine/isoleucine biosynthesis, pyruvate => valine / 2-oxobutanoate => isoleucine (M00019)
* Pyrimidine degradation, uracil => beta-alanine, thymine => 3-aminoisobutanoate (M00046)
* Coenzyme A biosynthesis, pantothenate => CoA (M00120)
